Isopentenyl diphosphate biosynthesis via DXP pathway in Zoogloea dura

Class: Isoprenoid biosynthesis. Proteins placed by automatic annotation (unreviewed entries).

Sub-pathway: isopentenyl diphosphate from 1-deoxy-D-xylulose 5-phosphate
Step 1 of 6: 1-deoxy-D-xylulose-5-phosphate reductoisomerase (EC 1.1.1.267). Genes: dxr (HHL15_06395, A0A848G247)
  2-C-methyl-D-erythritol 4-phosphate + NADP(+) = 1-deoxy-D-xylulose 5-phosphate + NADPH + H(+) [RHEA:13717]
Step 2 of 6: 2-C-methyl-D-erythritol 4-phosphate cytidylyltransferase (EC 2.7.7.60). Genes: ispD (HHL15_02830, A0A848G017)
  2-C-methyl-D-erythritol 4-phosphate + CTP + H(+) = 4-CDP-2-C-methyl-D-erythritol + diphosphate [RHEA:13429]
Step 3 of 6: 4-(cytidine 5'-diphospho)-2-C-methyl-D-erythritol kinase (EC 2.7.1.148). Genes: ispE (HHL15_23455, A0A848GBN0)
  4-CDP-2-C-methyl-D-erythritol + ATP = 4-CDP-2-C-methyl-D-erythritol 2-phosphate + ADP + H(+) [RHEA:18437]
Step 4 of 6: 2-C-methyl-D-erythritol 2,4-cyclodiphosphate synthase (EC 4.6.1.12). Genes: ispF (HHL15_02825, A0A848G2J6)
  4-CDP-2-C-methyl-D-erythritol 2-phosphate = 2-C-methyl-D-erythritol 2,4-cyclic diphosphate + CMP [RHEA:23864]
Step 5 of 6: (E)-4-hydroxy-3-methylbut-2-enyl-diphosphate synthase (flavodoxin) (EC 1.17.7.3). Genes: ispG (HHL15_00225, A0A848FZJ3)
  (2E)-4-hydroxy-3-methylbut-2-enyl diphosphate + oxidized [flavodoxin] + H2O + 2 H(+) = 2-C-methyl-D-erythritol 2,4-cyclic diphosphate + reduced [flavodoxin] [RHEA:43604]
Step 6 of 6: 4-hydroxy-3-methylbut-2-enyl diphosphate reductase (EC 1.17.7.4). Genes: ispH (HHL15_15425, A0A848G7K2)
  dimethylallyl diphosphate + 2 oxidized [2Fe-2S]-[ferredoxin] + H2O = (2E)-4-hydroxy-3-methylbut-2-enyl diphosphate + 2 reduced [2Fe-2S]-[ferredoxin] + 2 H(+) [RHEA:24825]
  isopentenyl diphosphate + 2 oxidized [2Fe-2S]-[ferredoxin] + H2O = (2E)-4-hydroxy-3-methylbut-2-enyl diphosphate + 2 reduced [2Fe-2S]-[ferredoxin] + 2 H(+) [RHEA:24488]
